GDP-L-fucose biosynthesis via de novo pathway in Gloeomargarita lithophora Alchichica-D10

Class: Nucleotide-sugar biosynthesis. Proteins placed by automatic annotation (unreviewed entries).

Sub-pathway: GDP-L-fucose from GDP-alpha-D-mannose
Step 2 of 2: GDP-L-fucose synthase (EC 1.1.1.271). Genes: fcl (GlitD10_0981, A0A1J0ABI9)
  GDP-beta-L-fucose + NADP(+) = GDP-4-dehydro-alpha-D-rhamnose + NADPH + H(+) [RHEA:18885]
